EMBL GEMs Vibrio gazogenes ATCC 43942: Membrane Metabolism
Organism: Vibrio gazogenes ATCC 43942
9 reactions and 2 genes.
The model file names no subsystems; reactions are grouped by the subsystem or pathway that their identifiers have in BiGG, VMH, KEGG or MetaCyc, so a group may be only a fragment of its pathway.

1. FASm220
   3 H+ + (S)-Methylmalonyl-CoA + 2 NADPH + Arachidic acid → CO2 + CoA + H2O + 2 NADP+ + Methyl behenic acid  (cytosol)
   Genes: WP_088134950.1

2. FASm240
   3 H+ + (S)-Methylmalonyl-CoA + 2 NADPH + Methyl behenic acid → CO2 + CoA + H2O + 2 NADP+ + Dimethyl lignoceric acid  (cytosol)
   Genes: WP_088134950.1

3. FASm260
   3 H+ + (S)-Methylmalonyl-CoA + 2 NADPH + Dimethyl lignoceric acid → CO2 + CoA + H2O + 2 NADP+ + Tri-methyl hexacosanoate  (cytosol)
   Genes: WP_088134950.1

4. FASm280
   3 H+ + (S)-Methylmalonyl-CoA + 2 NADPH + Tri-methyl hexacosanoate → CO2 + CoA + H2O + 2 NADP+ + Tetra-methyl octacosanoate  (cytosol)
   Genes: WP_088134950.1

5. PDIMAS
   2 H+ + 2 Tetra-methyl octacosanoate + Phthiocerol A → 2 H2O + Phthiocerol dimycocerosate A (Mtb)  (cytosol)

6. PREPTHS
   14 H+ + 2 Malonyl-CoA + 2 (S)-Methylmalonyl-CoA + 10 NADPH + Eicosanoyl-ACP (n-C20:0) → 2 CO2 + 4 CoA + 5 H2O + 10 NADP+ + Phthiocerol precursor bound ACP  (cytosol)

7. PREPHACPH
   H2O + Phthiocerol precursor bound ACP → Acyl carrier protein + H+ + Phthiocerol precursor  (cytosol)
   Genes: WP_088134943.1

8. PHTHDLS
   H+ + Phthiocerol precursor → CO2 + Phthiodolone  (cytosol)

9. PHTHS
   S-Adenosyl-L-methionine + NADPH + Phthiodolone → S-Adenosyl-L-homocysteine + NADP+ + Phthiocerol A  (cytosol)